One subsystem of Path2Models BMID000000142021, a genome-scale metabolic model of Pyrobaculum oguniense (strain DSM 13380 / JCM 10595 / TE7): 4 reactions and 3 genes.
The model assigns no subsystems; reactions are grouped by the KEGG pathway of their KEGG reaction, so a group may be only a fragment of its pathway. Arrows are two-way because the pipeline did not curate directions.

reaction | equation | compartment | EC | gene rule | PMID
Toluene,NADPH:oxogen oxidoreductase (3-hydroxylating) | H2O + 3-phenylphenol + NADP(+) ⇌ H(+) + dioxygen + NADPH + toluene | intracellular | 1.14.13.- | Pogu_1801 | -
toluene,NADH:oxygen oxidoreductase (1,2-hydroxylating) | H(+) + NADH(2-) + dioxygen + toluene ⇌ toluene-cis-1,2-dihydrodiol + NAD(+) | intracellular | 1.14.12.11 | Pogu_1789 or Pogu_1802 | -
toluene, ferredoxin:oxygen oxidoreductase | reduced ferredoxin + dioxygen + toluene ⇌ oxidized ferredoxin + H2O + benzyl alcohol | intracellular | 1.14.13.-, 1.14.15.- | Pogu_1801 | -
R05666 | toluene ⇌ 4-methylphenol | intracellular | - | Pogu_1801 | -

Genes: Pogu_1789, Pogu_1802, Pogu_1801

Subsystem: Toluene degradation